EMBL GEMs Williamwhitmania taraxaci A7P 90m: Alanine and Aspartate Metabolism
Organism: Williamwhitmania taraxaci A7P 90m
6 reactions and 11 genes.
The model file names no subsystems; reactions are grouped by the subsystem or pathway that their identifiers have in BiGG, VMH, KEGG or MetaCyc, so a group may be only a fragment of its pathway.

1. Alanine racemase (ALAR), EC 5.1.1.1
   L-Alanine ⇌ D-Alanine  (cytosol)
   Genes: WP_092437325.1

2. L-alanine transaminase (ALATA_L), EC 2.6.1.2
   2-Oxoglutarate + L-Alanine ⇌ L-Glutamate + Pyruvate  (cytosol)
   Genes: WP_092437089.1 or WP_092438270.1 or WP_092438403.1 or WP_092439603.1

3. Aspartate transaminase (ASPTA), EC 2.6.1.1
   2-Oxoglutarate + L-Aspartate ⇌ L-Glutamate + Oxaloacetate  (cytosol)
   Genes: WP_092434040.1 or WP_092437089.1 or WP_092438270.1 or WP_092439603.1 or WP_092440077.1

4. L-asparaginase (ASNN), EC 3.5.1.38
   L-Asparagine + H2O → L-Aspartate + Ammonium  (cytosol)
   Genes: WP_092434496.1 or WP_092440592.1 or WP_092440661.1

5. L-aspartase (ASPT), EC 4.3.1.1
   L-Aspartate → Fumarate + Ammonium  (cytosol)
   Genes: WP_092434598.1

6. L-asparaginase (ASNNpp), EC 3.5.1.38
   L-Asparagine + H2O → L-Aspartate + Ammonium  (periplasm)
   Genes: WP_092440661.1